Organism: Chlamydomonas reinhardtii

Inferred computationally, by protein orthology, from the curated rice pathway; names of forms and residue numbers follow that pathway's proteins.

Steps, following the curated links (steps without a link are placed after those that make their inputs):

1. Branched-chain amino acid aminotransferase
2OG + L-Val => KIV + L-Glu
Takes place in: cytosol
Catalysed by: branched-chain-amino-acid transaminase, branched-chain-amino-acid:2-oxoglutarate transaminase activity (EC 2.6.1.42)
Where:
  2OG = 2-oxoglutarate(2-)
  L-Val = L-valine zwitterion
  KIV = 3-methyl-2-oxobutanoate
  L-Glu = L-glutamate(1-)
  branched-chain-amino-acid transaminase = any of Homologues of aminotransferase domain containing protein (LOC_OS05G48450.1), CHLRE_05g245900v5
  Homologues of aminotransferase domain containing protein (LOC_OS05G48450.1) = any of CHLRE_02g081400v5, CHLRE_05g245900v5
Follows, from another pathway: dihydroxy-acid dehydratase
Leads to: step 2

2. 3-methyl-2-oxobutanoate hydroxymethyltransferase
5,10-methylene-THF + KIV + H2O => 2-dehydropantoate + THF
Takes place in: cytosol
Catalysed by: CHLRE_12g508550v5, 3-methyl-2-oxobutanoate hydroxymethyltransferase activity (EC 2.1.2.11)
Where:
  5,10-methylene-THF = (6R)-5,10-methylenetetrahydrofolic acid
  2-dehydropantoate = 2-dehydropantoic acid
  THF = (6S)-5,6,7,8-tetrahydrofolate(2-)

3. Pantoate--beta-alanine ligase
L-pantoate + b-Ala + ATP => PanK + PPi + AMP
Takes place in: cytosol
Catalysed by: CHLRE_02g090150v5, pantoate-beta-alanine ligase activity (EC 6.3.2.1)
Where:
  L-pantoate = (R)-pantoate
  b-Ala = beta-alanine zwitterion
  PanK = (R)-pantothenate
Leads on, in another pathway, to: Pantothenate kinase

Members (4): CHLRE_02g081400v5, CHLRE_02g090150v5, CHLRE_05g245900v5, CHLRE_12g508550v5

Pathway: Pantothenate biosynthesis II
Plant Reactome R-CRE-1119544; GO: pantothenate biosynthetic process (GO:0015940)

Parent pathway: Cofactor biosyntheses